One subsystem of Gut microbiome atlas model msp_0721, a genome-scale metabolic model of unclassified Bacteroides (metagenomic species pangenome msp_0721): 16 reactions.
The model file names no subsystems; reactions are grouped by the subsystem or pathway that their identifiers have in BiGG, VMH, KEGG or MetaCyc, so a group may be only a fragment of its pathway.

- NADH + H+ + Dihydrofolate -> NAD + Tetrahydrofolate in the cytosol. 5,6,7,8-Tetrahydrofolate:NAD+ oxidoreductase (EC 1.5.1.3), no gene assigned.
- ATP + Formate + Tetrahydrofolate -> ADP + Phosphate + 10-Formyltetrahydrofolate in the cytosol. Formate:tetrahydrofolate ligase (ADP-forming) (EC 3.5.4.9, 6.3.4.3), no gene assigned.
- H2O + 5-10-Methenyltetrahydrofolate <-> H+ + 10-Formyltetrahydrofolate in the cytosol. 5,10-Methenyltetrahydrofolate 5-hydrolase(decyclizing) (EC 3.5.4.9, 6.3.4.3), no gene assigned.
- 10-Formyltetrahydrofolate + L-Methionyl-tRNA -> H+ + Tetrahydrofolate + N-Formylmethionyl-tRNA in the cytosol. 10-Formyltetrahydrofolate:L-methionyl-tRNA N-formyltransferase (EC 2.1.2.9), no gene assigned.
- 2 NADP + Tetrahydrofolate -> 2 NADPH + 2 H+ + Folate in the cytosol. dihydrofolate reductase (EC 1.5.1.3), no gene assigned.
- 2 NAD + Tetrahydrofolate <-> 2 NADH + 2 H+ + Folate in the cytosol. 5,6,7,8-Tetrahydrofolate:NAD+ oxidoreductase (EC 1.5.1.3), no gene assigned.
- NADPH + H+ + Dihydrofolate -> NADP + Tetrahydrofolate in the cytosol. 5,6,7,8-Tetrahydrofolate:NADP+ oxidoreductase (EC 1.5.1.3), no gene assigned.
- NADP + 5-10-Methylenetetrahydrofolate <-> NADPH + 5-10-Methenyltetrahydrofolate in the cytosol. 5,10-methylenetetrahydrofolate:NADP+ oxidoreductase (EC 1.5.1.5), no gene assigned.
- H2O + 5-10-Methenyltetrahydrofolate <-> H+ + 5-Formyltetrahydrofolate in the cytosol. S-Aminomethyldihydrolipoylprotein:(6S)-tetrahydrofolate (EC 2.1.2.10), no gene assigned.
- ATP + 5-Formyltetrahydrofolate -> ADP + Phosphate + 5-10-Methenyltetrahydrofolate in the cytosol. 5-Formyltetrahydrofolate cyclo-ligase (ADP-forming) (EC 6.3.3.2), no gene assigned.
- H2O + 5-10-Methenyltetrahydrofolate + GAR -> 2 H+ + Tetrahydrofolate + N-Formyl-GAR in the cytosol. rxn03005 (EC 2.1.2.2), no gene assigned.
- L-Glutamate + 5-Formyltetrahydrofolate -> H+ + Tetrahydrofolate + N-Formyl-L-glutamate in the cytosol. 5-Formyltetrahydrofolate:L-glutamate N-formiminotransferase (EC 2.1.2.5), no gene assigned.
- NAD + Dihydrofolate -> NADH + H+ + Folate in the cytosol. Dihydrofolate:NAD+ oxidoreductase (EC 1.5.1.3), no gene assigned.
- NADP + Dihydrofolate -> NADPH + H+ + Folate in the cytosol. Dihydrofolate:NADP+ oxidoreductase (EC 1.5.1.3), no gene assigned.
- 2 H+ + 5-Formiminotetrahydrofolate -> NH3 + 5-10-Methenyltetrahydrofolate in the cytosol. 5-Formiminotetrahydrofolate ammonia-lyase (cyclizing) (EC 4.3.1.4), no gene assigned.
- NADH + H+ + 5-10-Methylenetetrahydrofolate -> NAD + 5-Methyltetrahydrofolate in the cytosol. 5-methyltetrahydrofolate:NAD+ oxidoreductase (EC 1.5.1.20), no gene assigned.

Subsystem: One carbon pool by folate